A KEGG organism pathway
Organism: Manis javanica (Malayan pangolin) (Eukaryotes > Animals > Mammals > Pholidota)
Genes are placed on KEGG's reference pathway by orthology. The organism may not use every step.

Interactions and regulation (reference wiring, genes placed by orthology):
- Key: -> activation, -| inhibition, => induced expression, =| repressed expression, --- binding, -+- dissociation, ..> indirect effect, -/- lost interaction, ... state change.
- Cholic acid/Chenodeoxycholate/Taurocholate --- NR1H4
- NR1H4 --- RXRA
- NR1H4 => NR0B2; ABCB11; ABCC2
- NR0B2 =| CYP7A1; SLCO1A2/108398364 [SLCO1B]; SLC10A1
- NR1H4 => ABCB4; the complex of SLC51A + SLC51B
- SCT -> SCTR
- SCTR -> 108406177 [GNAS]/108406179 [GNAS]/118970338 [GNAS]
- 108406177 [GNAS]/108406179 [GNAS]/118970338 [GNAS] -> ADCY1 group (ADCY1, ADCY2, ADCY3, ADCY4, ADCY5, ADCY6, ADCY7, ADCY8, ADCY9)
- ADCY1 group -> 3',5'-Cyclic AMP
- 3',5'-Cyclic AMP -> PRKACB
- PRKACB -> CFTR

Genes:
- EPHX1 (108408993): epoxide hydrolase 1 isoform X1 [K01253; EC 3.3.2.9]
- SLCO1A2 (108398368): solute carrier organic anion transporter family member 1A2 [K03460]
- 108398364: solute carrier organic anion transporter family member 1B3-like isoform X2 [K05043]
- SLC10A1 (108393755): sodium/bile acid cotransporter [K14341]
- SLC22A7 (108402417): solute carrier family 22 member 7 isoform X1 [K08204]
- SLC22A1 (108409364): solute carrier family 22 member 1 isoform X1 [K08198]
- HMGCR (108408321): 3-hydroxy-3-methylglutaryl-Coenzyme A reductase [K00021; EC 1.1.1.34]
- SCARB1 (108391487): scavenger receptor class B member 1 isoform X1 [K13885]
- LDLR (108398211): low-density lipoprotein receptor isoform X2 [K12473]
- NCEH1 (108387456): neutral cholesterol ester hydrolase 1 [K14349; EC 3.1.1.-]
- CYP7A1 (108398999): cytochrome P450 7A1 [K00489; EC 1.14.14.23]
- NR1H4 (108402182): bile acid receptor isoform X3 [K08537]
- RXRA (108399547): retinoic acid receptor RXR-alpha isoform X1 [K08524]
- NR0B2 (108397831): nuclear receptor subfamily 0 group B member 2 [K08563]
- 118973958: UDP-glucuronosyltransferase 2B31-like [K00699; EC 2.4.1.17]
- 108388352: UDP-glucuronosyltransferase 2A2 isoform X1 [K00699; EC 2.4.1.17]
- SLC27A5 (108408237): bile acyl-CoA synthetase [K08748; EC 6.2.1.7]
- BAAT (108397381): bile acid-CoA:amino acid N-acyltransferase [K00659; EC 2.3.1.65, 3.1.2.27, 3.1.2.2]
- AQP9 (108403845): aquaporin-9 [K09877]
- AQP8 (108395320): aquaporin-8 isoform X1 [K09869]
- ABCG5 (108384107): ATP-binding cassette sub-family G member 5 isoform X1 [K05683]
- ABCG8 (108384106): ATP-binding cassette sub-family G member 8 isoform X1 [K05684]
- ABCB11 (108386292): bile salt export pump isoform X1 [K05664]
- ABCC2 (108399551): canalicular multispecific organic anion transporter 1 [K05666]
- ABCG2 (108390408): broad substrate specificity ATP-binding cassette transporter ABCG2 [K05681]
- CA2 (108401866): carbonic anhydrase 2 [K18245; EC 4.2.1.1]
- SLC4A2 (108391843): anion exchange protein 2 isoform X1 [K13855]
- ABCB1 (108400662): ATP-dependent translocase ABCB1 isoform X1 [K05658; EC 7.6.2.2]
- ABCB4 (108409276): phosphatidylcholine translocator ABCB4 isoform X1 [K05659; EC 7.6.2.2]
- SLC9A1 (108383513): sodium/hydrogen exchanger 1 isoform X1 [K05742]
- SLC4A5 (108402281): electrogenic sodium bicarbonate cotransporter 4 isoform X6 [K13857]
- ABCC3 (108402773): canalicular multispecific organic anion transporter 2 isoform X1 [K05667]
- ABCC4 (108399136): multidrug resistance-associated protein 4 [K05673]
- SLC51A (108383829): organic solute transporter subunit alpha isoform X2 [K14360]
- SLC51B (108391794): organic solute transporter subunit beta isoform X1 [K14361]
- KCNN2 (108392736): small conductance calcium-activated potassium channel protein 2 isoform X1 [K04943]
- ATP1A1 (108390973): sodium/potassium-transporting ATPase subunit alpha-1 [K01539; EC 7.2.2.13]
- ATP1A3 (108393642): sodium/potassium-transporting ATPase subunit alpha-3 isoform X1 [K01539; EC 7.2.2.13]
- 108402828: LOW QUALITY PROTEIN: sodium/potassium-transporting ATPase subunit alpha-4-like [K01539; EC 7.2.2.13]
- 108402834: sodium/potassium-transporting ATPase subunit alpha-2 [K01539; EC 7.2.2.13]
- ATP1B2 (108404279): sodium/potassium-transporting ATPase subunit beta-2 isoform X1 [K01540]
- ATP1B1 (108399443): sodium/potassium-transporting ATPase subunit beta-1 [K01540]
- ATP1B4 (108396363): protein ATP1B4 isoform X1 [K01540]
- FXYD2 (108402725): sodium/potassium-transporting ATPase subunit gamma isoform X4 [K01538]
- SCT (108408632): secretin isoform X2 [K05263]
- SCTR (108399366): secretin receptor isoform X1 [K04588]
- 108406177: guanine nucleotide-binding protein G(s) subunit alpha isoform X1 [K04632]
- 108406179: neuroendocrine secretory protein 55-like [K04632]
- 118970338: guanine nucleotide-binding protein G(s) subunit alpha isoforms XLas-like [K04632]
- ADCY1 (108403511): adenylate cyclase type 1 isoform X1 [K08041; EC 4.6.1.1]
- ADCY2 (108409724): adenylate cyclase type 2 isoform X1 [K08042; EC 4.6.1.1]
- ADCY3 (108397345): adenylate cyclase type 3 isoform X1 [K08043; EC 4.6.1.1]
- ADCY4 (108410207): adenylate cyclase type 4 isoform X1 [K08044; EC 4.6.1.1]
- ADCY5 (108396721): adenylate cyclase type 5 isoform X4 [K08045; EC 4.6.1.1]
- ADCY6 (108383520): adenylate cyclase type 6 isoform X1 [K08046; EC 4.6.1.1]
- ADCY7 (108407296): adenylate cyclase type 7 isoform X2 [K08047; EC 4.6.1.1]
- ADCY8 (108397669): adenylate cyclase type 8 isoform X1 [K08048; EC 4.6.1.1]
- ADCY9 (108388549): adenylate cyclase type 9 [K08049; EC 4.6.1.1]
- PRKACB (108408343): cAMP-dependent protein kinase catalytic subunit beta isoform X1 [K04345; EC 2.7.11.11]
- CFTR (108387496): cystic fibrosis transmembrane conductance regulator isoform X1 [K05031; EC 5.6.1.6]
- SLC4A4 (108394226): electrogenic sodium bicarbonate cotransporter 1 isoform X1 [K13575]
- AQP4 (108391572): aquaporin-4 [K09866]
- AQP1 (108400038): aquaporin-1 [K09864]
- SLC10A2 (108384809): ileal sodium/bile acid cotransporter [K14342]
- SLC5A1 (108394469): sodium/glucose cotransporter 1 isoform X1 [K14158]
- SLC9A3 (108386941): sodium/hydrogen exchanger 3 isoform X1 [K12040]
- SLC2A1 (108406715): solute carrier family 2, facilitated glucose transporter member 1 [K07299]

Compounds on the reference map, across all species:
H2O; CO2; Acetyl-CoA; 2-Oxoglutarate; D-Glucose; Glutathione; H+; Choline; Cholesterol; Potassium cation; HCO3-; Spermidine; L-Carnitine; Urate; Bilirubin; Folate; 3',5'-Cyclic AMP; Prostaglandin E2; Prostaglandin F2alpha; Cholic acid; Cl-; Cortisol; Spermine; Serotonin; Salicylate; Phospholipid; 3',5'-Cyclic GMP; Sodium cation; Carbonic acid; Aspirin; Ouabain; Etoposide; Thyroxine; Pravastatin; Glycocholate; Methotrexate; Acetylcholine; Leukotriene B4; Leukotriene C4; 6-Mercaptopurine; Triiodothyronine; Chenodeoxycholate; Cholesterol ester; Estrone 3-sulfate; 1-Methylnicotinamide; beta-D-Glucuronoside; Taurolithocholate sulfate; Dopamine; Lithocholic acid; Deoxycholic acid; Dehydroepiandrosterone sulfate; Taurocholate; Microcystin LR; Taurochenodeoxycholate; Glycochenodeoxycholate; Estradiol-17beta 3-glucuronide; Penicillin G; Thromboxane B2; Quinine; Tetracycline; Rifampicin; Acetaminophen; Aciclovir; Cefazolin; Ceftizoxime; Digoxin; Fexofenadine; Fluvastatin; Indinavir; Lamivudine; Metformin; Valacyclovir; Valproic acid; Vinblastine; Zalcitabine; Zidovudine; Ritonavir; Paclitaxel; Tetraethylammonium; 5-FU; Levofloxacin; Cerivastatin; Estradiol-17beta 3-sulfate; Phalloidin; Ochratoxin A; Topotecan; Docetaxel anhydrous; Glucuronosyletoposide; Adefovir; 1-Methyl-4-phenylpyridinium; Sulfobromophthalein; BQ 123; Cephaloridine; Saquinavir mesylate; Cholecystokinin-8; Morphine-6-glucuronide; Morphine-3-glucuronide

Name of this pathway: Bile secretion - Manis javanica (Malayan pangolin)
KEGG pathway mjv04976
Class: Organismal Systems > Digestive system

Bile is a vital secretion, essential for digestion and absorption of fats and fat-soluble vitamins in the small intestine. Moreover, bile is an important route of elimination for excess cholesterol and many waste product, bilirubin, drugs and toxic compounds. Bile secretion depends on the function of membrane transport systems in hepatocytes and cholangiocytes and on the structural and functional integrity of the biliary tree. The hepatocytes generate the so-called primary bile in their canaliculi. Cholangiocytes modify the canalicular bile by secretory and reabsorptive processes as bile passes through the bile ducts. The main solutes in bile are bile acids, which stimulate bile secretion osmotically, as well as facilitate the intestinal absorption of dietary lipids by their detergent properties. Bile acids are also important signalling molecules. Through the activation of nuclear receptors, they regulate their own synthesis and transport rates.

Related pathways:
- Primary bile acid biosynthesis; Endocytosis; Tight junction; Fat digestion and absorption
